# Methane metabolism - Mycoplasma tauri
KEGG pathway mtau00680
Organism: Mycoplasma tauri (Prokaryotes > Bacteria > Mycoplasmatota > Mycoplasma)
Derived from the reference map by orthology, which does not show that the pathway is active here.
Only part of this genome's gene assignments is listed here.
Class: Metabolism > Energy metabolism

[Reactions]
2-Phospho-D-glycerate <=> Phosphoenolpyruvate. 2-Phospho-D-glycerate <=> Phosphoenolpyruvate + H2O (R00658, EC 4.2.1.11). Catalysed by enolase 1/2/3: eno (JS510_01545).
Acetate <=> Acetyl phosphate. ATP + Acetate <=> ADP + Acetyl phosphate (R00315, EC 2.7.2.1). Catalysed by acetate kinase: JS510_02040.
Acetyl phosphate <=> Acetyl-CoA. Acetyl-CoA + Orthophosphate <=> CoA + Acetyl phosphate (R00230, EC 2.3.1.8). Catalysed by phosphate acetyltransferase: JS510_02035.
Glycerone phosphate <=> D-Fructose 1,6-bisphosphate. D-Fructose 1,6-bisphosphate <=> Glycerone phosphate + D-Glyceraldehyde 3-phosphate (R01068, EC 4.1.2.13). Catalysed by fructose-bisphosphate aldolase, class II: fba (JS510_00520).
2-Phospho-D-glycerate <=> 3-Phospho-D-glycerate (R01518, EC 5.4.2.12). Catalysed by 2,3-bisphosphoglycerate-independent phosphoglycerate mutase: JS510_03045.
